DNA replication - Lethenteron reissneri (Far Eastern brook lamprey)
KEGG pathway lrj03030
Organism: Lethenteron reissneri (Far Eastern brook lamprey) (Eukaryotes > Animals > other Vertebrates > Jawless fishes)
Genes are placed on KEGG's reference pathway by orthology. The organism may not use every step.
Class: Genetic Information Processing > Replication and repair

A complex network of interacting proteins and enzymes is required for DNA replication. Generally, DNA replication follows a multistep enzymatic pathway. At the DNA replication fork, a DNA helicase (DnaB or MCM complex) precedes the DNA synthetic machinery and unwinds the duplex parental DNA in cooperation with the SSB or RPA. On the leading strand, replication occurs continuously in a 5 to 3 direction, whereas on the lagging strand, DNA replication occurs discontinuously by synthesis and joining of short Okazaki fragments. In prokaryotes, the leading strand replication apparatus consists of a DNA polymerase (pol III core), a sliding clamp (beta), and a clamp loader (gamma delta complex). The DNA primase (DnaG) is needed to form RNA primers. Normally, during replication of the lagging-strand DNA template, an RNA primer is removed either by an RNase H or by the 5 to 3 exonuclease activity of DNA pol I, and the DNA ligase joins the Okazaki fragments. In eukaryotes, three DNA polymerases (alpha, delta, and epsilon) have been identified. DNA primase forms a permanent complex with DNA polymerase alpha. PCNA and RFC function as a clamp and a clamp loader. FEN 1 and RNase H1 remove the RNA from the Okazaki fragments and DNA ligase I joins the DNA.

Genes:
- MCM5 (133361322): DNA replication licensing factor MCM5 [K02209; EC 5.6.2.3]
- 133343262: DNA replication licensing factor mcm7-like [K02210; EC 5.6.2.3]
- 133360373: DNA replication licensing factor mcm7-like [K02210; EC 5.6.2.3]
- 133355976: DNA replication licensing factor mcm4-like [K02212; EC 5.6.2.3]
- 133355977: DNA replication licensing factor mcm4-like [K02212; EC 5.6.2.3]
- POLA1 (133362972): DNA polymerase alpha catalytic subunit [K02320; EC 2.7.7.7]
- POLA2 (133341350): DNA polymerase alpha subunit B [K02321]
- POLE (133344691): LOW QUALITY PROTEIN: DNA polymerase epsilon catalytic subunit A [K02324; EC 2.7.7.7]
- POLE2 (133352753): DNA polymerase epsilon subunit 2 isoform X1 [K02325; EC 2.7.7.7]
- 133360064: DNA polymerase epsilon subunit 3-like [K02326; EC 2.7.7.7]
- 133360181: DNA polymerase epsilon subunit 3-like [K02326; EC 2.7.7.7]
- POLD1 (133350230): DNA polymerase delta catalytic subunit [K02327; EC 2.7.7.7]
- POLD2 (133345497): DNA polymerase delta subunit 2 [K02328]
- MCM2 (133355549): DNA replication licensing factor MCM2 [K02540; EC 5.6.2.3]
- MCM3 (133344180): DNA replication licensing factor MCM3 [K02541; EC 5.6.2.3]
- 133358332: zygotic DNA replication licensing factor mcm6-A-like isoform X1 [K02542; EC 5.6.2.3]
- 133358333: zygotic DNA replication licensing factor mcm6-A-like isoform X1 [K02542; EC 5.6.2.3]
- PRIM1 (133346085): DNA primase small subunit [K02684; EC 2.7.7.102]
- PRIM2 (133353080): DNA primase large subunit [K02685]
- SSBP1 (133350195): single-strand DNA-binding protein [K03111]
- 133349101: ribonuclease H1-like [K03469; EC 3.1.26.4]
- RNASEH1 (133353061): ribonuclease H1 [K03469; EC 3.1.26.4]
- POLD3 (133353973): DNA polymerase delta subunit 3 [K03504]
- POLE4 (133349979): DNA polymerase epsilon subunit 4 [K03506; EC 2.7.7.7]
- 133354907: flap endonuclease-1 [K04799; EC 3.1.-.-]
- FEN1 (133357961): flap endonuclease-1 [K04799; EC 3.1.-.-]
- PCNA (133350580): proliferating cell nuclear antigen [K04802]
- RPA2 (133347613): replication factor A2 [K10739]
- DNA2 (133350521): DNA replication ATP-dependent helicase/nuclease DNA2 isoform X1 [K10742; EC 5.6.2.3, 3.1.-.-]
- RNASEH2A (133346501): ribonuclease H2 subunit A isoform X1 [K10743; EC 3.1.26.4]
- 133353812: ribonuclease H2 subunit B [K10744]
- RNASEH2B (133353986): ribonuclease H2 subunit B [K10744]
- RNASEH2C (133343296): ribonuclease H2 subunit C [K10745]
- LIG1 (133345125): DNA ligase 1 isoform X1 [K10747; EC 6.5.1.1, 6.5.1.6, 6.5.1.7]
- RFC1 (133342901): replication factor C subunit 1 [K10754]
- RFC4 (133341034): replication factor C subunit 2/4 [K10755]
- RFC2 (133346958): replication factor C subunit 2/4 [K10755]
- RFC3 (133342905): replication factor C subunit 3/5 [K10756]
- RFC5 (133348741): replication factor C subunit 3/5 [K10756]
